S-adenosyl-L-methionine biosynthesis in Planotetraspora silvatica

Class: Amino-acid biosynthesis. Proteins placed by automatic annotation (unreviewed entries).

Sub-pathway: S-adenosyl-L-methionine from L-methionine
Step 1 of 1: methionine adenosyltransferase (EC 2.5.1.6). Genes: metK (Psi02_02510, A0A8J3UHI7)
  L-methionine + ATP + H2O = S-adenosyl-L-methionine + phosphate + diphosphate [RHEA:21080]
